One subsystem of EMBL GEMs Polaromonas jejuensis NBRC 106434, a genome-scale metabolic model of Polaromonas jejuensis NBRC 106434: 3 reactions and 6 genes.
The model file names no subsystems; reactions are grouped by the subsystem or pathway that their identifiers have in BiGG, VMH, KEGG or MetaCyc, so a group may be only a fragment of its pathway.

- Crotonoyl-CoA + H+ + NADH -> Butanoyl-CoA + NAD+ in the cytosol. Acyl-CoA dehydrogenase (butanoyl-CoA) (EC 1.3.99.2), encoded by WP_068833017.1 or WP_068835823.1.
- H+ + Trans-Hex-2-enoyl-CoA + NADH -> Hexanoyl-CoA (n-C6:0CoA) + NAD+ in the cytosol. Acyl-CoA dehydrogenase (hexanoyl-CoA) (EC 1.3.1.44), encoded by WP_068833017.1 or WP_068835823.1.
- ATP + CoA + Tetradecanoate (n-C14:0) -> AMP + Diphosphate + Tetradecanoyl-CoA (n-C14:0CoA) in the cytosol. Fatty acid  CoA ligase  tetradecanoate, encoded by WP_068831945.1 or WP_068832124.1 or WP_068835100.1 or WP_068835826.1.

Genes: WP_068833017.1, WP_068835823.1, WP_068831945.1, WP_068832124.1, WP_068835100.1, WP_068835826.1

Subsystem: Fatty Acid Degradation